Organism: Ditibartonella choladocola. Proteins placed by automatic annotation (unreviewed entries).

Member: ribonucleoside-diphosphate reductase (EC 1.17.4.1). Genes: BBC0122_006460 (A0A1U9MFR7), BBC0122_006470 (A0A1U9MFZ6)
  a 2'-deoxyribonucleoside 5'-diphosphate + [thioredoxin]-disulfide + H2O = a ribonucleoside 5'-diphosphate + [thioredoxin]-dithiol [RHEA:23252]

Pathway: DNA replication (genetic information processing) in Ditibartonella choladocola.
